Organism: Populus trichocarpa
Source: MapMan bin assignment (PLAZA 5.0)

Genes assigned to this bin (1):
- LOC7490754 (pentatricopeptide repeat-containing protein At1g30610, chloroplastic)

MapMan bin: RNA processing > organelle machinery > post-transcriptional gene expression regulation > plastidial mRNA processing factor (SOT5)
Identifier: 16.11.5.10
Parent bin: RNA processing > organelle machinery > post-transcriptional gene expression regulation
